A KEGG organism pathway
Organism: Papilio machaon (common yellow swallowtail) (Eukaryotes > Animals > Insects > Lepidoptera)
Projected from a reference pathway through KEGG orthologs, so not all of it need apply to this organism.

[Reaction sequence 1]
1) Carbamoyl phosphate + L-Ornithine => L-Citrulline. Carbamoyl phosphate + L-Ornithine <=> Orthophosphate + L-Citrulline (R01398, EC 2.1.3.3). Catalysed by ornithine carbamoyltransferase: 106709327.
2) L-Citrulline + L-Aspartate => N-(L-Arginino)succinate. ATP + L-Citrulline + L-Aspartate <=> AMP + Diphosphate + N-(L-Arginino)succinate (R01954, EC 6.3.4.5). Catalysed by argininosuccinate synthase: Ass (106719605).
3) N-(L-Arginino)succinate => L-Arginine + Fumarate. N-(L-Arginino)succinate <=> Fumarate + L-Arginine (R01086, EC 4.3.2.1). Catalysed by argininosuccinate lyase: Argl (106710842).

[Reaction sequence 2 (genes listed for only part of it)]
1) Ammonia => L-Glutamine. ATP + L-Glutamate + Ammonia <=> ADP + Orthophosphate + L-Glutamine (R00253, EC 6.3.1.2). Catalysed by glutamine synthetase: 106714907, Gs2 (106717260), 106720614, 106720692.
2) L-Glutamine => Carbamoyl phosphate. 2 ATP + L-Glutamine + HCO3- + H2O <=> 2 ADP + Orthophosphate + L-Glutamate + Carbamoyl phosphate (R00575, EC 6.3.5.5). Catalysed by carbamoyl-phosphate synthase / aspartate carbamoyltransferase / dihydroorotase: 106710718.
3) Carbamoyl phosphate => L-Citrulline. Reaction R01398 (106709327), as in step 1 of reaction sequence 1.
4) L-Citrulline => N-(L-Arginino)succinate. Reaction R01954 (Ass), as in step 2 of reaction sequence 1.
5) N-(L-Arginino)succinate => L-Arginine. Reaction R01086 (Argl), as in step 3 of reaction sequence 1.
6) L-Arginine => CO2 + Ammonia. Reaction R13308. No gene is listed for this step.

[Further reactions]
- N-Acetylornithine => L-Ornithine. N-Acetylornithine + H2O <=> Acetate + L-Ornithine (R00669, EC 3.5.1.14). Catalysed by aminoacylase: 106711796, 106714707, 106714708, 106714888, 106714916, 106715066, 106717664, 106719537, 106721337.
- L-Arginine => L-Ornithine + Urea. L-Arginine + H2O <=> L-Ornithine + Urea (R00551, EC 3.5.3.1). Catalysed by arginase: arg (106720430).
- L-Glutamate <=> Ammonia. L-Glutamate + NAD+ + H2O <=> 2-Oxoglutarate + Ammonia + NADH + H+ (R00243, EC 1.4.1.3). Catalysed by glutamate dehydrogenase (NAD(P)+): 106711722, Gdh (106718919).
- L-Glutamate <=> Ammonia. L-Glutamate + NADP+ + H2O <=> 2-Oxoglutarate + Ammonia + NADPH + H+ (R00248, EC 1.4.1.3). Catalysed by glutamate dehydrogenase (NAD(P)+): 106711722, Gdh.
- L-Arginine <=> L-Citrulline. 2 L-Arginine + 4 Oxygen + 3 NADPH + 3 H+ <=> 2 Nitric oxide + 2 L-Citrulline + 3 NADP+ + 4 H2O (R00557, EC 1.14.13.39). Catalysed by nitric-oxide synthase, brain: Nos (106718432), NOS1 (106718546).
- L-Glutamine => Ammonia. L-Glutamine + H2O <=> L-Glutamate + Ammonia (R00256, EC 3.5.1.2, 6.3.5.5). Catalysed by glutaminase: GLS (106717645); carbamoyl-phosphate synthase / aspartate carbamoyltransferase / dihydroorotase: 106710718.
- 2-Oxoglutarate => L-Glutamate. L-Alanine + 2-Oxoglutarate <=> Pyruvate + L-Glutamate (R00258, EC 2.6.1.2). Catalysed by alanine transaminase: 106720791, 106720883.
- 2-Oxoglutarate => L-Glutamate. L-Aspartate + 2-Oxoglutarate <=> Oxaloacetate + L-Glutamate (R00355, EC 2.6.1.1). Catalysed by aspartate aminotransferase, cytoplasmic: 106707412, 106707800; aspartate aminotransferase, mitochondrial: Got2 (106718813).

This pathway is Arginine biosynthesis - Papilio machaon (common yellow swallowtail).
KEGG pathway pmac00220
Class: Metabolism > Amino acid metabolism

[Modules complete in this genome]
- Arginine biosynthesis, ornithine => arginine (M00844)
